Target: Il1rl2
Organism: Mus musculus (translated from human by orthology)
Evidence: text mining, prediction, high-throughput screens or automatic expansion of pathway diagrams; not curated as such by hand
Identifier: Q9ERS7
Protein name: Interleukin-1 receptor-like 2

Text-mined or predicted regulation:
1. Transcription factors without a cited paper, each regulates transcription of Il1rl2: Cebpa, Ctcf, Egr1, Fos, Foxa1, Foxp1, Hnf4a, Stat1 [PAZAR, DoRothEA confidence D]; Tfap2c [ARACNe-GTEx, PAZAR, DoRothEA confidence D]